Selenocysteinyl-tRNA(Sec) biosynthesis in Burkholderia thailandensis E264

Class: Aminoacyl-tRNA biosynthesis. Proteins placed by automatic annotation (unreviewed entries).

Sub-pathway: selenocysteinyl-tRNA(Sec) from L-seryl-tRNA(Sec) (bacterial route)
Step 1 of 1: L-seryl-tRNA(Sec) selenium transferase (EC 2.9.1.1). Genes: selA (BTH_II0711, Q2T7D9)
  L-seryl-tRNA(Sec) + selenophosphate + H(+) = L-selenocysteinyl-tRNA(Sec) + phosphate [RHEA:22728]
